2341080.3 (emmamglass/ProbioticsAndWomensHealth): Xylene degradation
Organism: Mycobacterium pseudokansasii
3 reactions and 4 genes.
The model file names no subsystems; reactions are grouped by the subsystem or pathway that their identifiers have in BiGG, VMH, KEGG or MetaCyc, so a group may be only a fragment of its pathway.
Identifiers like reu:Reut_B5807 are KEGG genes, often of other species, which seem to stand in for this genome's matching genes.

1. 4-Methylcatechol:oxygen 2,3-oxidoreductase(decyclizing), EC 1.13.11.2
   O2 + 4-Methylcatechol => 2-Hydroxy-5-methyl-cis,cis-muconic semialdehyde + H+  (cytosol)
   Genes: reu:Reut_B5807

2. 2-Hydroxy-5-methyl-cis,cis-muconic-semialdehyde formylhydrolase, EC 3.7.1.9
   H2O + 2-Hydroxy-5-methyl-cis,cis-muconic semialdehyde => 2-Hydroxy-cis-hex-2,4-dienoate + Formate + H+  (cytosol)
   Genes: pat:Patl_0074 or mid:MIP_01280 or hch:HCH_03715

3. 3-Methylcatechol:oxygen 2,3-oxidoreductase(decyclizing), EC 1.13.11.2
   O2 + 3-Methylcatechol => 2-Hydroxy-6-oxo-hept-2,4-dienoate + H+  (cytosol)
   Genes: reu:Reut_B5807